XMP biosynthesis via de novo pathway in Gymnopus androsaceus JB14

Class: Purine metabolism. Proteins placed by automatic annotation (unreviewed entries).

Sub-pathway: XMP from IMP
Step 1 of 1: IMP dehydrogenase (EC 1.1.1.205). Genes: BT96DRAFT_855062 (A0A6A4HZD9)
  IMP + NAD(+) + H2O = XMP + NADH + H(+) [RHEA:11708]
